XMP biosynthesis via de novo pathway in Streptomyces dangxiongensis

Class: Purine metabolism. Proteins placed by automatic annotation (unreviewed entries).

Sub-pathway: XMP from IMP
Step 1 of 1: IMP dehydrogenase (EC 1.1.1.205). Genes: guaB (D9753_14030, A0A3G2JC05)
  IMP + NAD(+) + H2O = XMP + NADH + H(+) [RHEA:11708]
